Pathway: Histidine metabolism - Pseudoalteromonas viridis
KEGG pathway pvb00340
Organism: Pseudoalteromonas viridis (Prokaryotes > Bacteria > other Gammaproteobacteria > Pseudoalteromonas)
The steps and any description are KEGG's general ones. This genome's genes are matched to them by orthology.
Class: Metabolism > Amino acid metabolism

[Histidine biosynthesis, PRPP => histidine (module M00026, complete in this genome)]
1) 5-Phospho-alpha-D-ribose 1-diphosphate <=> 1-(5-Phospho-D-ribosyl)-ATP. 1-(5-Phospho-D-ribosyl)-ATP + Diphosphate <=> ATP + 5-Phospho-alpha-D-ribose 1-diphosphate (R01071, EC 2.4.2.17). Catalysed by ATP phosphoribosyltransferase: hisG (J5X90_20070).
2) 1-(5-Phospho-D-ribosyl)-ATP => Phosphoribosyl-AMP. 1-(5-Phospho-D-ribosyl)-ATP + H2O <=> Phosphoribosyl-AMP + Diphosphate (R04035, EC 3.6.1.31). Catalysed by phosphoribosyl-AMP cyclohydrolase / phosphoribosyl-ATP pyrophosphohydrolase: J5X90_20105.
3) Phosphoribosyl-AMP => 5-(5-Phospho-D-ribosylaminoformimino)-1-(5-phosphoribosyl)-imidazole-4-carboxamide. Phosphoribosyl-AMP + H2O <=> 5-(5-Phospho-D-ribosylaminoformimino)-1-(5-phosphoribosyl)-imidazole-4-carboxamide (R04037, EC 3.5.4.19). Catalysed by phosphoribosyl-AMP cyclohydrolase / phosphoribosyl-ATP pyrophosphohydrolase: J5X90_20105.
4) 5-(5-Phospho-D-ribosylaminoformimino)-1-(5-phosphoribosyl)-imidazole-4-carboxamide <=> N-(5'-Phospho-D-1'-ribulosylformimino)-5-amino-1-(5''-phospho-D-ribosyl)-4-imidazolecarboxamide (R04640, EC 5.3.1.16). Catalysed by phosphoribosylformimino-5-aminoimidazole carboxamide ribotide isomerase: hisA (J5X90_20095).
5) N-(5'-Phospho-D-1'-ribulosylformimino)-5-amino-1-(5''-phospho-D-ribosyl)-4-imidazolecarboxamide => D-erythro-1-(Imidazol-4-yl)glycerol 3-phosphate. N-(5'-Phospho-D-1'-ribulosylformimino)-5-amino-1-(5''-phospho-D-ribosyl)-4-imidazolecarboxamide + L-Glutamine <=> D-erythro-1-(Imidazol-4-yl)glycerol 3-phosphate + 1-(5'-Phosphoribosyl)-5-amino-4-imidazolecarboxamide + L-Glutamate (R04558, EC 4.3.2.10). Catalysed by imidazole glycerol-phosphate synthase subunit HisF: hisF (J5X90_03220), J5X90_03310, hisF (J5X90_20100); imidazole glycerol-phosphate synthase subunit HisH: hisH (J5X90_03225), hisH (J5X90_03315), hisH (J5X90_20090).
6) D-erythro-1-(Imidazol-4-yl)glycerol 3-phosphate => 3-(Imidazol-4-yl)-2-oxopropyl phosphate. D-erythro-1-(Imidazol-4-yl)glycerol 3-phosphate <=> 3-(Imidazol-4-yl)-2-oxopropyl phosphate + H2O (R03457, EC 4.2.1.19). Catalysed by imidazoleglycerol-phosphate dehydratase / histidinol-phosphatase: hisB (J5X90_20085).
7) 3-(Imidazol-4-yl)-2-oxopropyl phosphate <=> L-Histidinol phosphate. L-Histidinol phosphate + 2-Oxoglutarate <=> 3-(Imidazol-4-yl)-2-oxopropyl phosphate + L-Glutamate (R03243, EC 2.6.1.9). Catalysed by histidinol-phosphate aminotransferase: hisC (J5X90_07510), hisC (J5X90_20080).
8) L-Histidinol phosphate => L-Histidinol. L-Histidinol phosphate + H2O <=> L-Histidinol + Orthophosphate (R03013, EC 3.1.3.15). Catalysed by imidazoleglycerol-phosphate dehydratase / histidinol-phosphatase: hisB.
9) L-Histidinol => L-Histidinal. L-Histidinol + NAD+ <=> L-Histidinal + NADH + H+ (R03012, EC 1.1.1.23). Catalysed by histidinol dehydrogenase: hisD (J5X90_20075).
10) L-Histidinal => L-Histidine. L-Histidinal + H2O + NAD+ <=> L-Histidine + NADH + H+ (R01163, EC 1.1.1.23). Catalysed by histidinol dehydrogenase: hisD.

[Histidine degradation, histidine => N-formiminoglutamate => glutamate (module M00045, complete in this genome)]
1) L-Histidine => Urocanate. L-Histidine <=> Urocanate + Ammonia (R01168, EC 4.3.1.3). Catalysed by histidine ammonia-lyase: hutH (J5X90_21560).
2) Urocanate => 4-Imidazolone-5-propanoate. 4-Imidazolone-5-propanoate <=> Urocanate + H2O (R02914, EC 4.2.1.49). Catalysed by urocanate hydratase: J5X90_21565.
3) 4-Imidazolone-5-propanoate => N-Formimino-L-glutamate. 4-Imidazolone-5-propanoate + H2O <=> N-Formimino-L-glutamate (R02288, EC 3.5.2.7). Catalysed by imidazolonepropionase: J5X90_06520.
4) N-Formimino-L-glutamate => N-Formyl-L-glutamate. Reaction R02286. No gene is listed for this step.
5) N-Formyl-L-glutamate => L-Glutamate. Reaction R00525. No gene is listed for this step.
- Alternative to steps 4-5: N-Formimino-L-glutamate => L-Glutamate. N-Formimino-L-glutamate + H2O <=> L-Glutamate + Formamide (R02285, EC 3.5.3.8). Catalysed by formiminoglutamase: J5X90_06530.

[Further reactions]
- N-Methylhistamine => Methylimidazole acetaldehyde. N-Methylhistamine + H2O + Oxygen <=> Methylimidazole acetaldehyde + Ammonia + Hydrogen peroxide (R04674, EC 1.4.3.4). Catalysed by monoamine oxidase: J5X90_03745.

[Compounds on the reference map, across all species]
L-Glutamate; 2-Oxoglutarate; L-Aspartate; 5-Phospho-alpha-D-ribose 1-diphosphate; L-Histidine; Carnosine; Histamine; N-Formimino-L-glutamate; Urocanate; L-Histidinol; N-Formyl-L-aspartate; N-Formyl-L-glutamate; L-Histidinol phosphate; N(pi)-Methyl-L-histidine; beta-Alanyl-N(pi)-methyl-L-histidine; 3-(Imidazol-4-yl)-2-oxopropyl phosphate; L-Histidinal; 1-(5-Phospho-D-ribosyl)-ATP; Phosphoribosyl-AMP; Imidazole-4-acetate; Imidazol-5-yl-pyruvate; N-Formimino-L-aspartate; 4-Imidazolone-5-propanoate; 1-(5-Phosphoribosyl)imidazole-4-acetate; D-erythro-1-(Imidazol-4-yl)glycerol 3-phosphate; 1-(5'-Phosphoribosyl)-5-amino-4-imidazolecarboxamide; 5-(5-Phospho-D-ribosylaminoformimino)-1-(5-phosphoribosyl)-imidazole-4-carboxamide; N-(5'-Phospho-D-1'-ribulosylformimino)-5-amino-1-(5''-phospho-D-ribosyl)-4-imidazolecarboxamide; N-Methylhistamine; Imidazole-4-acetaldehyde; (1-Ribosylimidazole)-4-acetate; 4-Imidazolone-5-acetate; 4-(beta-Acetylaminoethyl)imidazole; Hydantoin-5-propionate; Imidazole lactate; Ergothioneine; Thiourocanic acid; 4-Oxoglutaramate; Hercynine; Methylimidazole acetaldehyde; Methylimidazoleacetic acid; N-Carbamyl-L-glutamate; Isoglutamine; Formylisoglutamine; Dihydrourocanate; S-(Hercyn-2-yl)-L-cysteine S-oxide; gamma-L-Glutamyl-S-(hercyn-2-yl)-L-cysteine S-oxide

[Modules complete in this genome]
- Histidine biosynthesis, PRPP => histidine (M00026)
- Histidine degradation, histidine => N-formiminoglutamate => glutamate (M00045)

[Related pathways]
- Pentose phosphate pathway; Purine metabolism; Alanine, aspartate and glutamate metabolism
